N-acetylneuraminate degradation in Corynebacterium lizhenjunii

Class: Amino-sugar metabolism. Proteins placed by automatic annotation (unreviewed entries).

Sub-pathway: D-fructose 6-phosphate from N-acetylneuraminate
Step 3 of 5: N-acylglucosamine-6-phosphate 2-epimerase (EC 5.1.3.9). Genes: G7Y31_02125 (A0A7T0PBK1)
  an N-acyl-D-glucosamine 6-phosphate = an N-acyl-D-mannosamine 6-phosphate [RHEA:23932]
Step 5 of 5: glucosamine-6-phosphate deaminase (EC 3.5.99.6). Genes: nagB (G7Y31_02135, A0A7T0PAW7)
  alpha-D-glucosamine 6-phosphate + H2O = beta-D-fructose 6-phosphate + NH4(+) [RHEA:12172]
